One subsystem of EMBL GEMs Rhodococcus pyridinivorans SB3094, a genome-scale metabolic model of Rhodococcus pyridinivorans SB3094: 3 reactions and 5 genes.
The model file names no subsystems; reactions are grouped by the subsystem or pathway that their identifiers have in BiGG, VMH, KEGG or MetaCyc, so a group may be only a fragment of its pathway.

1. Alcohol dehydrogenase  glycerol  NADP, EC 1.1.1.72
   D-Glyceraldehyde + H+ + NADPH -> Glycerol + NADP+  (cytosol)
   Genes: Y013_RS02915 [WP_006551962_1]

2. Dihydroxyacetone kinase, EC 2.7.1.29
   ATP + Dihydroxyacetone -> ADP + Dihydroxyacetone phosphate + H+  (cytosol)
   Genes: Y013_RS21460 [WP_024103314_1]

3. D-Glyceraldehyde dehydrogenase, EC 1.2.1.3
   D-Glyceraldehyde + H2O + NAD+ -> (R)-Glycerate + 2 H+ + NADH  (cytosol)
   Genes: Y013_RS03065 [WP_006552005_1] or adh [WP_006553532_1] or Y013_RS24555 [WP_024100297_1]

Genes: Y013_RS02915, Y013_RS21460, Y013_RS03065, adh, Y013_RS24555

Subsystem: Glycerolipid metabolism